One subsystem of modelHpoBIGG (hanpo-GEM), a genome-scale metabolic model of Ogataea polymorpha: 19 reactions and 31 genes.

1. alpha,alpha-trehalase, EC 3.2.1.28
   H2O + trehalose -> 2 D-glucose  (vacuole)
   Genes: Hanpo2_41784 or Hanpo2_82307
   Note: Included by getModelFromHomology

2. alpha-glucosidase, EC 3.2.1.10, 3.2.1.20
   H2O + maltose -> 2 D-glucose  (cytoplasm)
   Genes: Hanpo2_15360
   Note: Included by getModelFromHomology

3. hexokinase (D-glucose:ATP), EC 2.7.1.1, 2.7.1.2
   ATP + D-glucose -> ADP + D-glucose 6-phosphate + H+  (cytoplasm)
   Genes: Hanpo2_51058 or Hanpo2_99403
   Evidence: PMID 6394965
   Note: Included by getModelFromHomology

4. alpha,alpha-trehalose-phosphate synthase (UDP-forming), EC 2.4.1.15, 3.1.3.12
   D-glucose 6-phosphate + UDP-D-glucose -> alpha,alpha-trehalose 6-phosphate + H+ + UDP  (cytoplasm)
   Genes: (Hanpo2_16607 and Hanpo2_15790 and Hanpo2_16492) or Hanpo2_15790 or Hanpo2_16607
   Evidence: PMID 21623372
   Note: Included by getModelFromHomology

5. trehalose-phosphatase, EC 2.4.1.15, 3.1.3.12
   alpha,alpha-trehalose 6-phosphate + H2O -> phosphate + trehalose  (cytoplasm)
   Genes: (Hanpo2_16607 and Hanpo2_15790 and Hanpo2_16492) or Hanpo2_15790 or Hanpo2_16607
   Evidence: PMID 21623372
   Note: Included by getModelFromHomology

6. alpha,alpha-trehalase, EC 3.2.1.28
   H2O + trehalose -> 2 D-glucose  (cytoplasm)
   Genes: Hanpo2_82307
   Evidence: PMID 8764988
   Note: Included by getModelFromHomology

7. glucose-6-phosphate isomerase, EC 5.3.1.9
   D-glucose 6-phosphate <-> D-fructose 6-phosphate  (cytoplasm)
   Genes: Hanpo2_15567
   Evidence: PMID 8435847
   Note: Included by getModelFromHomology

8. phosphoglucomutase, EC 5.4.2.2
   D-glucose 6-phosphate <-> D-glucose 1-phosphate  (cytoplasm)
   Genes: Hanpo2_102034
   Evidence: PMID 18042468, 8119301
   Note: Included by getModelFromHomology

9. UTP-glucose-1-phosphate uridylyltransferase, EC 2.7.7.9
   D-glucose 1-phosphate + H+ + UTP <-> diphosphate + UDP-D-glucose  (cytoplasm)
   Genes: Hanpo2_17354
   Evidence: PMID 7588797
   Note: Included by getModelFromHomology

10. 1,3-beta-glucan synthase, EC 2.4.1.34
   UDP-D-glucose [cytoplasm] -> (1->3)-beta-D-glucan [cell envelope] + H+ [cytoplasm] + UDP [cytoplasm]
   Genes: (Hanpo2_93573 and Hanpo2_85337) or Hanpo2_15687 or Hanpo2_75503 or Hanpo2_87824 or Hanpo2_93573
   Evidence: PMID 7649185
   Note: Included by getModelFromHomology

11. glycogen (starch) synthase, EC 2.4.1.11, 2.4.1.186
   H2O + UDP-D-glucose -> glycogen + H+ + UDP  (cytoplasm)
   Genes: (Hanpo2_101503 and Hanpo2_17433) or (Hanpo2_17433 and Hanpo2_101503) or (Hanpo2_101503 and Hanpo2_17433)
   Evidence: PMID 8900126
   Note: Included by getModelFromHomology

12. glucan 1,4-alpha-glucosidase, EC 2.4.1.25, 3.2.1.33
   glycogen + H2O -> D-glucose  (cytoplasm)
   Genes: Hanpo2_88763
   Evidence: PMID 11094287
   Note: Included by getModelFromHomology

13. glycogen phosphorylase, EC 2.4.1.1
   glycogen + phosphate -> D-glucose 1-phosphate  (cytoplasm)
   Genes: Hanpo2_15696
   Note: Included by getModelFromHomology

14. exo-1,3-beta-glucan glucohydrase, EC 3.2.1.58, 3.2.1.6
   (1->3)-beta-D-glucan + H2O -> D-glucose  (extracellular)
   Genes: Hanpo2_15108 or Hanpo2_16910 or Hanpo2_77308 or Hanpo2_81233 or Hanpo2_96880
   Evidence: PMID 8458852
   Note: Included by getModelFromHomology

15. glucan 1,4-alpha-glucosidase, vacuole, EC 3.2.1.3
   glycogen + H2O -> D-glucose  (vacuole)
   Genes: Hanpo2_98329
   Evidence: PMID 11486014
   Note: Included by getModelFromHomology

16. phosphopentomutase, EC 5.4.2.2, 5.4.2.7
   alpha-D-ribose 1-phosphate(2-) <-> ribose-5-phosphate  (cytoplasm)
   Genes: Hanpo2_102034 or Hanpo2_75847
   Note: Included by getModelFromHomology

17. hexokinase (D-fructose:ATP), EC 2.7.1.1
   ATP + D-fructose -> ADP + D-fructose 6-phosphate + H+  (cytoplasm)
   Genes: Hanpo2_51058 or Hanpo2_99403
   Note: Included by getModelFromHomology

18. hexokinase (D-mannose:ATP), EC 2.7.1.1
   ATP + D-mannose -> ADP + D-mannose 6-phosphate + H+  (cytoplasm)
   Genes: Hanpo2_51058 or Hanpo2_99403
   Note: Included by getModelFromHomology

19. cellobiose glucohydrolase, EC 3.2.1.21
   H2O + cellobiose -> 2 D-glucose  (cytoplasm)
   Genes: Hanpo2_12856 or Hanpo2_15968 or Hanpo2_17298 or Hanpo2_48500
   Note: Included by getModelFromHomology

Subsystem: Starch and sucrose metabolism